Membrane Lipid Metabolism in Nocardia veterana NBRC 100344
Subsystem of EMBL GEMs Nocardia veterana NBRC 100344, a genome-scale metabolic model of Nocardia veterana NBRC 100344. It holds 51 reactions and 34 genes.
The model file names no subsystems; reactions are grouped by the subsystem or pathway that their identifiers have in BiGG, VMH, KEGG or MetaCyc, so a group may be only a fragment of its pathway.

reaction | equation | compartment | EC | gene rule | PMID
Acyl-CoA dehydrogenase (butanoyl-CoA) | Butanoyl-CoA + FAD <-> Crotonoyl-CoA + FADH2 | cytosol | 1.3.99.3 | WP_040716123.1 or WP_040716589.1 or WP_040718328.1 or WP_040720488.1 or WP_040722019.1 or WP_040722805.1 | -
3-hydroxyacyl-CoA dehydratase (3-hydroxybutanoyl-CoA) | (S)-3-Hydroxybutanoyl-CoA <-> Crotonoyl-CoA + H2O | cytosol | 4.2.1.55 | WP_040715896.1 or WP_040717227.1 or WP_040717523.1 or WP_040718862.1 or WP_040723907.1 or WP_040724379.1 or WP_083892672.1 or WP_083892891.1 | -
Acyl-CoA dehydrogenase (hexanoyl-CoA) | FAD + Hexanoyl-CoA (n-C6:0CoA) <-> FADH2 + Trans-Hex-2-enoyl-CoA | cytosol | 1.3.99.3 | WP_040716123.1 or WP_040716589.1 or WP_040718328.1 or WP_040720488.1 or WP_040722019.1 or WP_040722805.1 | -
3-hydroxyacyl-CoA dehydratase (3-hydroxyhexanoyl-CoA) | (S)-3-Hydroxyhexanoyl-CoA <-> H2O + Trans-Hex-2-enoyl-CoA | cytosol | 4.2.1.74 | WP_040715605.1 or WP_040715896.1 or WP_040717227.1 or WP_040717523.1 or WP_040718862.1 or WP_040723907.1 or WP_040724379.1 or WP_083892672.1 or WP_083892891.1 | -
Acyl-CoA dehydrogenase (octanoyl-CoA) | FAD + Octanoyl-CoA (n-C8:0CoA) <-> FADH2 + Trans-Oct-2-enoyl-CoA | cytosol | 1.3.99.3 | WP_040716123.1 or WP_040716589.1 or WP_040718328.1 or WP_040720488.1 or WP_040722019.1 or WP_040722805.1 | -
3-hydroxyacyl-CoA dehydratase (3-hydroxyoctanoyl-CoA) | (S)-3-Hydroxyoctanoyl-CoA <-> H2O + Trans-Oct-2-enoyl-CoA | cytosol | 4.2.1.74 | WP_040715605.1 or WP_040715896.1 or WP_040717227.1 or WP_040717523.1 or WP_040718862.1 or WP_040723907.1 or WP_040724379.1 or WP_083892672.1 or WP_083892891.1 | -
Acyl-CoA dehydrogenase (dodecanoyl-CoA) | Dodecanoyl-CoA (n-C12:0CoA) + FAD -> Trans-Dodec-2-enoyl-CoA + FADH2 | cytosol | 1.3.99.3 | WP_040716123.1 or WP_040716589.1 or WP_040718328.1 or WP_040720488.1 or WP_040722019.1 or WP_040722805.1 | -
3-hydroxyacyl-CoA dehydratase (3-hydroxydodecanoyl-CoA) | (S)-3-Hydroxydodecanoyl-CoA <-> Trans-Dodec-2-enoyl-CoA + H2O | cytosol | 4.2.1.74 | WP_040715896.1 or WP_040717227.1 or WP_040717523.1 or WP_040718862.1 or WP_040723907.1 or WP_040724379.1 or WP_083892672.1 or WP_083892891.1 | -
Acyl-CoA dehydrogenase (tetradecanoyl-CoA) | FAD + Tetradecanoyl-CoA (n-C14:0CoA) <-> FADH2 + Trans-Tetradec-2-enoyl-CoA | cytosol | 1.3.99.3 | WP_040716123.1 or WP_040716589.1 or WP_040718328.1 or WP_040720488.1 or WP_040722019.1 or WP_040722805.1 | -
3-cis-2-trans-enoyl-CoA isomerase | Tetradecenoyl-CoA (n-C14:1CoA) <-> Trans-Tetradec-2-enoyl-CoA | cytosol | 5.3.3.8 | WP_040715896.1 or WP_040717227.1 or WP_040718862.1 or WP_040723907.1 or WP_040724379.1 or WP_083892672.1 or WP_083892891.1 | -
3-hydroxyacyl-CoA dehydratase (3-hydroxytetradecanoyl-CoA) | (S)-3-Hydroxytetradecanoyl-CoA <-> H2O + Trans-Tetradec-2-enoyl-CoA | cytosol | 4.2.1.74 | WP_040715605.1 or WP_040715896.1 or WP_040717227.1 or WP_040717523.1 or WP_040718862.1 or WP_040723907.1 or WP_040724379.1 or WP_083892672.1 or WP_083892891.1 | -
Acyl-CoA dehydrogenase (octadecanoyl-CoA) | FAD + Stearoyl-CoA (n-C18:0CoA) <-> FADH2 + Trans-Octadec-2-enoyl-CoA | cytosol | - | WP_040716123.1 or WP_040716589.1 or WP_040718328.1 or WP_040720488.1 or WP_040722019.1 or WP_040722805.1 | -
3-cis-2-trans-enoyl-CoA isomerase | Octadecenoyl-CoA (n-C18:1CoA) <-> Trans-Octadec-2-enoyl-CoA | cytosol | 5.3.3.8 | WP_040715896.1 or WP_040717227.1 or WP_040718862.1 or WP_040723907.1 or WP_040724379.1 or WP_083892672.1 or WP_083892891.1 | -
3-hydroxyacyl-CoA dehydratase (3-hydroxyoctadecanoyl-CoA) | (S)-3-Hydroxyoctadecanoyl-CoA <-> H2O + Trans-Octadec-2-enoyl-CoA | cytosol | 4.2.1.134 | WP_040715896.1 or WP_040717227.1 or WP_040718862.1 or WP_040723907.1 or WP_040724379.1 or WP_083892672.1 or WP_083892891.1 | -
3-cis-2-trans-enoyl-CoA isomerase | Hexadecenoyl-CoA (n-C16:1CoA) <-> Trans-Hexadec-2-enoyl-CoA | cytosol | 5.3.3.8 | WP_040715896.1 or WP_040717227.1 or WP_040718862.1 or WP_040723907.1 or WP_040724379.1 or WP_083892672.1 or WP_083892891.1 | -
Acyl-CoA dehydrogenase (hexadecanoyl-CoA) | FAD + Palmitoyl-CoA (n-C16:0CoA) <-> FADH2 + Trans-Hexadec-2-enoyl-CoA | cytosol | 1.3.99.3 | WP_040716123.1 or WP_040716589.1 or WP_040718328.1 or WP_040720488.1 or WP_040722019.1 or WP_040722805.1 | -
3-hydroxyacyl-CoA dehydratase (3-hydroxyhexadecanoyl-CoA) | (S)-3-Hydroxyhexadecanoyl-CoA <-> H2O + Trans-Hexadec-2-enoyl-CoA | cytosol | 4.2.1.74 | WP_040715605.1 or WP_040715896.1 or WP_040717227.1 or WP_040717523.1 or WP_040718862.1 or WP_040723907.1 or WP_040724379.1 or WP_083892672.1 or WP_083892891.1 | -
Acetyl-CoA C-acetyltransferase | 2 Acetyl-CoA <-> Acetoacetyl-CoA + CoA | cytosol | 2.3.1.9 | WP_040716091.1 or WP_040717093.1 or WP_040717631.1 or WP_040721352.1 or WP_040721698.1 or WP_040722887.1 or WP_040723638.1 or WP_040723921.1 or WP_083893392.1 | -
3-hydroxyacyl-CoA dehydrogenase (acetoacetyl-CoA) | Acetoacetyl-CoA + H+ + NADH <-> (S)-3-Hydroxybutanoyl-CoA + NAD+ | cytosol | 1.1.1.35 | WP_040717227.1 or WP_040721209.1 | -
3-hydroxyacyl-CoA dehydrogenase (acetoacetyl-CoA) | (S)-3-Hydroxybutanoyl-CoA + NAD+ -> Acetoacetyl-CoA + H+ + NADH | cytosol | 1.1.1.35 | WP_040717227.1 or WP_040720872.1 | -
3-ketoacyl-CoA thiolase | Acetoacetyl-CoA + CoA -> 2 Acetyl-CoA | cytosol | 2.3.1.9 | WP_040721352.1 or WP_040722887.1 | -
Acetyl-CoA C-acyltransferase (butanoyl-CoA) (r) | Acetyl-CoA + Butanoyl-CoA <-> 3-Oxohexanoyl-CoA + CoA | cytosol | 2.3.1.9 | WP_040716091.1 or WP_040721352.1 or WP_040721698.1 or WP_040722887.1 or WP_040723638.1 or WP_040723921.1 or WP_083893392.1 | -
3-hydroxyacyl-CoA dehydrogenase (3-oxohexanoyl-CoA) | 3-Oxohexanoyl-CoA + H+ + NADH <-> (S)-3-Hydroxyhexanoyl-CoA + NAD+ | cytosol | 1.1.1.35 | WP_040717227.1 or WP_040721209.1 | -
3-hydroxyacyl-CoA dehydrogenase (3-oxohexanoyl-CoA) | (S)-3-Hydroxyhexanoyl-CoA + NAD+ -> 3-Oxohexanoyl-CoA + H+ + NADH | cytosol | 1.1.1.35 | WP_040717227.1 or WP_040720872.1 | -
Acetyl-CoA C-acyltransferase (hexanoyl-CoA) (r) | Acetyl-CoA + Hexanoyl-CoA (n-C6:0CoA) <-> 3-Oxooctanoyl-CoA + CoA | cytosol | 2.3.1.9 | WP_040716091.1 or WP_040721352.1 or WP_040721698.1 or WP_040722887.1 or WP_040723638.1 or WP_083893392.1 | -
3-hydroxyacyl-CoA dehydrogenase (3-oxooctanoyl-CoA) | 3-Oxooctanoyl-CoA + H+ + NADH <-> (S)-3-Hydroxyoctanoyl-CoA + NAD+ | cytosol | 1.1.1.35 | WP_040717227.1 or WP_040721209.1 | -
3-hydroxyacyl-CoA dehydrogenase (3-oxooctanoyl-CoA) | (S)-3-Hydroxyoctanoyl-CoA + NAD+ -> 3-Oxooctanoyl-CoA + H+ + NADH | cytosol | 1.1.1.35 | WP_040717227.1 or WP_040720872.1 | -
Acetyl-CoA C-acyltransferase (octanoyl-CoA) (r) | Acetyl-CoA + Octanoyl-CoA (n-C8:0CoA) <-> 3-Oxodecanoyl-CoA + CoA | cytosol | 2.3.1.9 | WP_040716091.1 or WP_040721352.1 or WP_040721698.1 or WP_040722887.1 or WP_040723638.1 or WP_083893392.1 | -
3-hydroxyacyl-CoA dehydrogenase (3-oxodecanoyl-CoA) | 3-Oxodecanoyl-CoA + H+ + NADH <-> (S)-3-Hydroxydecanoyl-CoA + NAD+ | cytosol | 1.1.1.35 | WP_040717227.1 or WP_040721209.1 | -
3-hydroxyacyl-CoA dehydratase (3-hydroxydecanoyl-CoA) | (S)-3-Hydroxydecanoyl-CoA <-> Trans-Dec-2-enoyl-CoA + H2O | cytosol | 4.2.1.74 | WP_040715605.1 or WP_040715896.1 or WP_040717227.1 or WP_040717523.1 or WP_040718862.1 or WP_040723907.1 or WP_040724379.1 or WP_083892672.1 or WP_083892891.1 | -
Acyl-CoA dehydrogenase (decanoyl-CoA) | Decanoyl-CoA (n-C10:0CoA) + FAD <-> Trans-Dec-2-enoyl-CoA + FADH2 | cytosol | 1.3.99.3 | WP_040716123.1 or WP_040716589.1 or WP_040718328.1 or WP_040720488.1 or WP_040722019.1 or WP_040722805.1 | -
3-hydroxyacyl-CoA dehydrogenase (3-oxodecanoyl-CoA) | (S)-3-Hydroxydecanoyl-CoA + NAD+ -> 3-Oxodecanoyl-CoA + H+ + NADH | cytosol | 1.1.1.35 | WP_040717227.1 or WP_040720872.1 | -
Acetyl-CoA C-acyltransferase (dodecanoyl-CoA) (r) | Acetyl-CoA + Dodecanoyl-CoA (n-C12:0CoA) <-> 3-Oxotetradecanoyl-CoA + CoA | cytosol | 2.3.1.9 | WP_040716091.1 or WP_040721352.1 or WP_040721698.1 or WP_040722887.1 or WP_040723638.1 or WP_083893392.1 | -
3-hydroxyacyl-CoA dehydrogenase (3-oxotetradecanoyl-CoA) | 3-Oxotetradecanoyl-CoA + H+ + NADH <-> (S)-3-Hydroxytetradecanoyl-CoA + NAD+ | cytosol | 1.1.1.35 | WP_040717227.1 or WP_040721209.1 | -
3-hydroxyacyl-CoA dehydrogenase (3-oxotetradecanoyl-CoA) | (S)-3-Hydroxytetradecanoyl-CoA + NAD+ -> 3-Oxotetradecanoyl-CoA + H+ + NADH | cytosol | 1.1.1.35 | WP_040717227.1 or WP_040720872.1 | -
Acetyl-CoA C-acyltransferase (tetradecanoyl-CoA) (r) | Acetyl-CoA + Tetradecanoyl-CoA (n-C14:0CoA) <-> 3-Oxohexadecanoyl-CoA + CoA | cytosol | 2.3.1.9 | WP_040716091.1 or WP_040721352.1 or WP_040721698.1 or WP_040722887.1 or WP_040723638.1 or WP_083893392.1 | -
3-hydroxyacyl-CoA dehydrogenase (3-oxohexadecanoyl-CoA) | 3-Oxohexadecanoyl-CoA + H+ + NADH <-> (S)-3-Hydroxyhexadecanoyl-CoA + NAD+ | cytosol | 1.1.1.35 | WP_040717227.1 or WP_040721209.1 | -
3-hydroxyacyl-CoA dehydrogenase (3-oxohexadecanoyl-CoA) | (S)-3-Hydroxyhexadecanoyl-CoA + NAD+ -> 3-Oxohexadecanoyl-CoA + H+ + NADH | cytosol | 1.1.1.35 | WP_040717227.1 or WP_040720872.1 | -
Acetyl-CoA acyltransferase (hexadecanoyl-CoA), (r) | 3-Oxooctadecanoyl-CoA + CoA <-> Acetyl-CoA + Palmitoyl-CoA (n-C16:0CoA) | cytosol | - | WP_040716091.1 or WP_040721352.1 or WP_040722887.1 or WP_040723638.1 or WP_083893392.1 | -
Acetyl-CoA carboxylase | Acetyl-CoA + ATP + Bicarbonate -> ADP + H+ + Malonyl-CoA + Phosphate | cytosol | 6.4.1.2 | WP_040716564.1 and WP_040717265.1 | -
Malonyl-CoA-ACP transacylase | Acyl carrier protein + Malonyl-CoA <-> CoA + Malonyl-[acyl-carrier protein] | cytosol | 2.3.1.86 | WP_040718145.1 | -
Beta-ketoacyl-ACP synthase | Acetyl-ACP + H+ + Malonyl-[acyl-carrier protein] -> Acyl carrier protein + Acetoacetyl-ACP + CO2 | cytosol | 2.3.1.86 | WP_040724439.1 or WP_051032036.1 or (WP_040724439.1 and WP_051032036.1) | -
Acetyl-CoA ACP transacylase | Acyl carrier protein + Acetyl-CoA <-> Acetyl-ACP + CoA | cytosol | 2.3.1.86 | WP_040724439.1 or WP_051032036.1 | -
Beta-ketoacyl-ACP synthase (2) | Acetyl-CoA + H+ + Malonyl-[acyl-carrier protein] -> Acetoacetyl-ACP + CO2 + CoA | cytosol | 2.3.1.180 | WP_040724439.1 or WP_051032036.1 or (WP_040724439.1 and WP_051032036.1) | -
3-hydroxy-myristoyl-ACP synthesis | Dodecanoyl-ACP (n-C12:0ACP) + 2 H+ + Malonyl-[acyl-carrier protein] + NADPH -> (R)-3-Hydroxytetradecanoyl-[acyl-carrier protein] + Acyl carrier protein + CO2 + NADP+ | cytosol | - | (WP_040718330.1 and WP_040724439.1) or (WP_040715519.1 and WP_040724439.1 and WP_051032036.1) or (WP_040718330.1 and WP_040724439.1 and WP_051032036.1) or (WP_040719188.1 and WP_040724439.1 and WP_051032036.1) | -
Malonyl-ACP decarboxylase | H+ + Malonyl-[acyl-carrier protein] -> Acetyl-ACP + CO2 | cytosol | 4.1.1.87 | WP_040724439.1 or WP_051032036.1 | -
Acetyl-CoA C-acyltransferase (decanoyl-CoA) (r) | 3-Oxododecanoyl-CoA + CoA -> Acetyl-CoA + Decanoyl-CoA (n-C10:0CoA) | cytosol | 2.3.1.9 | WP_040716091.1 or WP_040721352.1 or WP_040721698.1 or WP_040722887.1 or WP_040723638.1 or WP_083893392.1 | -
3-hydroxyacyl-CoA dehydrogenase (3-oxododecanoyl-CoA) | 3-Oxododecanoyl-CoA + H+ + NADH <-> (S)-3-Hydroxydodecanoyl-CoA + NAD+ | cytosol | 1.1.1.35 | WP_040717227.1 or WP_040721209.1 | -
3-hydroxyacyl-CoA dehydrogenase (3-oxododecanoyl-CoA) | (S)-3-Hydroxydodecanoyl-CoA + NAD+ -> 3-Oxododecanoyl-CoA + H+ + NADH | cytosol | 1.1.1.35 | WP_040717227.1 or WP_040720872.1 | -
3-hydroxyacyl-CoA dehydrogenase (3-oxooctadecanoyl-CoA), peroxisomal | 3-Oxooctadecanoyl-CoA + H+ + NADH <-> (S)-3-Hydroxyoctadecanoyl-CoA + NAD+ | cytosol | 1.1.1.35 | WP_040717227.1 or WP_040721209.1 | -
3-hydroxyacyl-CoA dehydrogenase (3-oxooctadecanoyl-CoA) | (S)-3-Hydroxyoctadecanoyl-CoA + NAD+ -> 3-Oxooctadecanoyl-CoA + H+ + NADH | cytosol | 1.1.1.35 | WP_040717227.1 | -